One subsystem of EMBL GEMs Lactobacillus kimchiensis DSM 24716, a genome-scale metabolic model of Lactobacillus kimchiensis DSM 24716: 60 reactions and 47 genes.
The model file names no subsystems; reactions are grouped by the subsystem or pathway that their identifiers have in BiGG, VMH, KEGG or MetaCyc, so a group may be only a fragment of its pathway.

reaction | equation | compartment | EC | gene rule | PMID
S-Propane-1,2-diol facilitated transport | (S)-Propane-1,2-diol [extracellular space] <-> (S)-Propane-1,2-diol [cytosol] | several | - | - | -
Arbutin 6-phosphate glucohydrolase | Arbutin 6-phosphate + H2O -> D-Glucose 6-phosphate + Hydroquinone | cytosol | 3.2.1.86 | WP_057880065.1 or WP_057881061.1 | -
Phosphoglucomutase | D-Glucose 1-phosphate <-> D-Glucose 6-phosphate | cytosol | 5.4.2.5 | WP_057881263.1 or WP_057881335.1 | -
Alpha,alpha-trehalose-phosphate synthase (UDP-forming) | D-Glucose 6-phosphate + UDPglucose -> H+ + Alpha,alpha'-Trehalose 6-phosphate + UDP | cytosol | 2.4.1.15 | - | -
Trehalose-6-phosphate hydrolase | H2O + Alpha,alpha'-Trehalose 6-phosphate -> D-Glucose 6-phosphate + D-Glucose | cytosol | 3.2.1.93 | WP_057879556.1 or WP_057880348.1 or WP_057881738.1 | -
N-acetylmuramate 6-phosphate hydrolase | N-acetylmuramate 6-phosphate + H2O -> N-Acetyl-D-glucosamine 6-phosphate + D-Lactate | cytosol | 4.2.1.126 | WP_057881140.1 | -
N-acetylglucosamine-6-phosphate deacetylase | N-Acetyl-D-glucosamine 6-phosphate + H2O -> Acetate + D-Glucosamine 6-phosphate | cytosol | 3.5.1.25 | WP_057880672.1 | -
Glucosamine-6-phosphate deaminase | D-Glucosamine 6-phosphate + H2O -> D-Fructose 6-phosphate + Ammonium | cytosol | 3.5.99.6 | WP_057880978.1 | -
D-fructose 6-phosphate phosphatase | D-Fructose 6-phosphate + H2O -> D-Fructose + Phosphate | cytosol | - | WP_057880745.1 | -
Hexokinase (D-fructose:ATP) | ATP + D-Fructose -> ADP + D-Fructose 6-phosphate + H+ | cytosol | 2.7.1.4 | WP_057881874.1 | -
Mannose-6-phosphate isomerase | D-Mannose 6-phosphate <-> D-Fructose 6-phosphate | cytosol | 5.3.1.8 | WP_057880775.1 | -
N-acetylmannosamine 6-phosphate epimerase | N-Acetyl-D-mannosamine 6-phosphate <-> N-Acetyl-D-glucosamine 6-phosphate | cytosol | 5.1.3.9 | - | -
Adenosine hydrolase | Adenosine + H2O -> Adenine + D-Ribose | cytosol | 3.2.2.8 | WP_057881502.1 | -
Ribokinase | ATP + D-Ribose -> ADP + H+ + Alpha-D-Ribose 5-phosphate | cytosol | 2.7.1.15 | WP_057880019.1 | -
Phosphopentomutase | Alpha-D-Ribose 1-phosphate <-> Alpha-D-Ribose 5-phosphate | cytosol | 5.4.2, 5.4.2.2, 5.4.2.7 | WP_057880269.1 | -
Ribose 5-phosphate phosphatase | H2O + Alpha-D-Ribose 5-phosphate -> Phosphate + D-Ribose | cytosol | - | WP_057880745.1 | -
N-acetyl-D-mannosamine kinase | N-Acetyl-D-mannosamine + ATP -> N-Acetyl-D-mannosamine 6-phosphate + ADP + H+ | cytosol | 2.7.1.60 | WP_057880571.1 | -
L-fucose isomerase | D Arabinose <-> D-Ribulose | cytosol | 5.3.1.3 | WP_057881545.1 | -
L-arabinose isomerase | L-Arabinose <-> L-Ribulose | cytosol | 5.3.1.4 | - | -
L-ribulokinase (L-ribulose) | ATP + L-Ribulose -> ADP + H+ + L-Ribulose 5-phosphate | cytosol | 2.7.1.16 | - | -
L-ribulose-phosphate 4-epimerase | L-Ribulose 5-phosphate <-> D-Xylulose 5-phosphate | cytosol | 5.1.3.4 | WP_057880971.1 | -
Arginine deiminase | L-Arginine + H2O -> L-Citrulline + Ammonium | cytosol | 3.5.3.6 | WP_057880449.1 | -
6-phospho-beta-glucosidase | H2O + 6pgg c -> D-Glucose 6-phosphate + D-Glucose | cytosol | - | WP_057880065.1 | -
3,5-cyclic-nucleotide phosphodiesterase | H2O + Cyclic diguanosine monophosphate -> H+ + 5-Phosphoguanylyl(3->5)guanosine | cytosol | - | WP_057879839.1 or WP_057880498.1 | -
Cytidine hydrolase | Cytidine + H2O -> Cytosine + D-Ribose | cytosol | 3.2.2.8 | WP_057881502.1 | -
Deoxyribokinase | ATP + Deoxyribose -> 2-Deoxy-D-ribose 5-phosphate + ADP + H+ | cytosol | 2.7.1.15 | WP_057880019.1 | -
Deoxyribose-phosphate aldolase | 2-Deoxy-D-ribose 5-phosphate -> Acetaldehyde + Glyceraldehyde 3-phosphate | cytosol | 4.1.2.4 | - | -
Tagatose-bisphosphate aldolase | D-Tagatose 1,6-biphosphate <-> Dihydroxyacetone phosphate + Glyceraldehyde 3-phosphate | cytosol | 4.1.2.40 | WP_057880223.1 | -
Beta-fructofuranosidase | H2O + Sucrose 6-phosphate -> D-Fructose + D-Glucose 6-phosphate | cytosol | 3.2.1.26 | WP_057881740.1 | -
Fructose-1-phosphate kinase | ATP + D-Fructose 1-phosphate -> ADP + D-Fructose 1,6-bisphosphate + H+ | cytosol | 2.7.1.56 | WP_057880033.1 or WP_057881791.1 | -
A-galactosidase (melibiose) | H2O + Melibiose -> D-Galactose + D-Glucose | cytosol | 3.2.1.22 | WP_057881742.1 | -
Galactokinase | ATP + D-Galactose <-> ADP + Alpha-D-Galactose 1-phosphate + H+ | cytosol | 2.7.1.6 | WP_057880906.1 | -
UDPglucose--hexose-1-phosphate uridylyltransferase | Alpha-D-Galactose 1-phosphate + UDPglucose <-> D-Glucose 1-phosphate + UDPgalactose | cytosol | 2.7.7.12 | - | -
UDPglucose 4-epimerase | UDPglucose <-> UDPgalactose | cytosol | 5.1.3.2 | WP_057879665.1 | -
Galactitol-1-phosphate dehydrogenase | Galactitol 1-phosphate + NAD+ <-> H+ + NADH + D-Tagatose 6-phosphate | cytosol | 1.1.1.251, 1.1.1. | WP_057879545.1 | -
Phosphofructokinase | ATP + D-Tagatose 6-phosphate -> ADP + H+ + D-Tagatose 1,6-biphosphate | cytosol | 2.7.1.56 | WP_057880224.1 or WP_057881825.1 | -
Gluconokinase | ATP + D-Gluconate -> 6-Phospho-D-gluconate + ADP + H+ | cytosol | 2.7.1.12 | WP_057880737.1 | -
Hydroxypyruvate reductase (NADH) | H+ + Hydroxypyruvate + NADH -> (R)-Glycerate + NAD+ | cytosol | 1.1.1.81 | WP_057879845.1 | -
Ketoinositol reductase | Myo-Inositol + NADP+ <-> H+ + NADPH + 2-Inosose | cytosol | - | WP_057881684.1 | -
B-galactosidase | H2O + Lactose -> D-Galactose + D-Glucose | cytosol | 3.2.1.23 | WP_057880712.1 or WP_057881161.1 | -
B-galactosidase | H2O + Lactose -> D-Galactose + D-Glucose | periplasm | 3.2.1.23 | WP_057881161.1 | -
Lactaldehyde dehydrogenase | H2O + L-Lactaldehyde + NAD+ -> 2 H+ + L-Lactate + NADH | cytosol | 1.2.1.22 | - | -
Maltodextrin glucosidase (maltoheptaose) | H2O + Maltoheptaose -> D-Glucose + Maltohexaose | cytosol | 3.2.1.20 | WP_057881484.1 | -
Maltodextrin glucosidase (maltohexaose) | H2O + Maltohexaose -> D-Glucose + Maltopentaose | cytosol | 3.2.1.20 | WP_057881484.1 | -
Maltodextrin glucosidase (maltopentaose) | H2O + Maltopentaose -> D-Glucose + Maltotetraose | cytosol | 3.2.1.74 | WP_057881484.1 | -
Maltodextrin glucosidase (maltotetraose) | H2O + Maltotetraose -> D-Glucose + Maltotriose | cytosol | - | WP_057881484.1 | -
Maltodextrin glucosidase (maltotriose) | H2O + Maltotriose -> D-Glucose + Maltose | cytosol | 3.2.1.20 | WP_057881484.1 | -
Maltose trehalose isomerase | Trehalose <-> Maltose | cytosol | 5.4.99.16 | WP_057879555.1 | -
2-Oxobutanoate formate lyase | 2-Oxobutanoate + CoA -> Formate + Propanoyl-CoA | cytosol | 2.3.1.54 | - | -
Phosphate acetyltransferase | Phosphate + Propanoyl-CoA -> CoA + Propanoyl phosphate | cytosol | 2.3.1.8 | WP_057881271.1 | -
Propionate kinase | ADP + Propanoyl phosphate <-> ATP + Propionate (n-C3:0) | cytosol | 2.7.2.15 | WP_057880997.1 or WP_057881250.1 | -
Acetate-CoA ligase (ADP-forming) | ATP + CoA + Propionate (n-C3:0) -> ADP + Phosphate + Propanoyl-CoA | cytosol | 6.2.1.13 | - | -
Phosphomannomutase | D-Mannose 1-phosphate <-> D-Mannose 6-phosphate | cytosol | 5.4.2.8 | WP_057880575.1 | -
Mannose 6-phosphate phosphatase | H2O + D-Mannose 6-phosphate -> D-Mannose + Phosphate | cytosol | - | WP_057880745.1 or WP_057881801.1 | -
Hexokinase (D-mannose:ATP) | ATP + D-Mannose -> ADP + H+ + D-Mannose 6-phosphate | cytosol | 2.7.1.7 | - | -
Sucrose hydrolyzing enzyme | H2O + Sucrose -> D-Fructose + D-Glucose | cytosol | 3.2.1.48 | WP_057881484.1 or WP_057881740.1 | -
Uridine hydrolase | H2O + Uridine -> D-Ribose + Uracil | cytosol | 3.2.2.3 | WP_057881502.1 | -
Glycerol-3-phosphatase | Glycerol 3-phosphate + H2O -> Glycerol + Phosphate | cytosol | 3.1.3.21 | WP_057880745.1 | -
Glycerol dehydrogenase | Glycerol + NAD+ -> Dihydroxyacetone + H+ + NADH | cytosol | 1.1.1.6 | - | -
Glycerol kinase | ATP + Glycerol -> ADP + Glycerol 3-phosphate + H+ | cytosol | 2.7.1.30 | WP_057879999.1 or WP_057880000.1 or WP_057881135.1 | -

Subsystem: Alternate Carbon Metabolism